Butanoate metabolism in Halothermothrix orenii H 168 H 168 DSM 9562
Subsystem of EMBL GEMs Halothermothrix orenii H 168 H 168 DSM 9562, a genome-scale metabolic model of Halothermothrix orenii H 168 H 168 DSM 9562. It holds 5 reactions and 4 genes.
The model file names no subsystems; reactions are grouped by the subsystem or pathway that their identifiers have in BiGG, VMH, KEGG or MetaCyc, so a group may be only a fragment of its pathway.

- 4-Hydroxybutanoyl-CoA => H2O + Vinylacetyl-CoA in the cytosol. 4-hydroxybutanoyl-CoA dehydratase, no gene assigned.
- NAD+ + R R 2 3 Butanediol <=> H+ + NADH + R Acetoin in the cytosol. R R  butanediol dehydrogenase (EC 1.1.1.4), encoded by WP_012635273.1.
- ATP + Butyrate (n-C4:0) => ADP + Butanoyl phosphate in the cytosol. Butyrate kinase (EC 2.7.2.7), encoded by WP_012635621.1 or WP_015923902.1.
- Butanoyl-CoA + Phosphate <=> CoA + Butanoyl phosphate in the cytosol. Phosphate butyryltransferase (EC 2.3.1.19), no gene assigned.
- CO2 + H2O <=> H+ + Bicarbonate in the cytosol. HCO3 equilibration reaction (EC 4.2.1.1), encoded by WP_012636325.1 (can also be spontaneous).

Genes: WP_012635273.1, WP_012635621.1, WP_015923902.1, WP_012636325.1